Organism: Oryza alta
Source: MapMan bin assignment (PLAZA 5.0) (part 2 of 2)

MFS superfamily, continued:
GWHGAZTO062016, GWHGAZTO062080, GWHGAZTO062239, GWHGAZTO062247, GWHGAZTO062250, GWHGAZTO062340, GWHGAZTO062532, GWHGAZTO062534, GWHGAZTO062537, GWHGAZTO062538, GWHGAZTO062539, GWHGAZTO062668, GWHGAZTO062914, GWHGAZTO063062, GWHGAZTO063401, GWHGAZTO063407, GWHGAZTO063762, GWHGAZTO063982, GWHGAZTO063983, GWHGAZTO064635, GWHGAZTO064788, GWHGAZTO064850, GWHGAZTO064877, GWHGAZTO064925, GWHGAZTO065315,
GWHGAZTO065513, GWHGAZTO065514, GWHGAZTO065515, GWHGAZTO065847, GWHGAZTO066036, GWHGAZTO066037, GWHGAZTO066362, GWHGAZTO066878, GWHGAZTO067016, GWHGAZTO067099, GWHGAZTO067122, GWHGAZTO067357, GWHGAZTO067857, GWHGAZTO067858, GWHGAZTO067862, GWHGAZTO067863, GWHGAZTO067873, GWHGAZTO067896, GWHGAZTO067995, GWHGAZTO067996, GWHGAZTO068393, GWHGAZTO068834, GWHGAZTO069018, GWHGAZTO069331, GWHGAZTO070656,
GWHGAZTO070766, GWHGAZTO070767, GWHGAZTO070788, GWHGAZTO070828, GWHGAZTO070829, GWHGAZTO071489, GWHGAZTO071641, GWHGAZTO071740, GWHGAZTO071741, GWHGAZTO071834, GWHGAZTO071902, GWHGAZTO072085, GWHGAZTO073082, GWHGAZTO073158, GWHGAZTO073202, GWHGAZTO073441, GWHGAZTO073442, GWHGAZTO073445, GWHGAZTO073449, GWHGAZTO074335, GWHGAZTO074336, GWHGAZTO075609, GWHGAZTO075951, GWHGAZTO076005, GWHGAZTO076006,
GWHGAZTO076315, GWHGAZTO076976, GWHGAZTO077034, GWHGAZTO077133, GWHGAZTO077265, GWHGAZTO077267, GWHGAZTO077627, GWHGAZTO077968, GWHGAZTO077970, GWHGAZTO077972, GWHGAZTO078925, GWHGAZTO079395, GWHGAZTO079547, GWHGAZTO079549, GWHGAZTO079552, GWHGAZTO079553, GWHGAZTO079554, GWHGAZTO079560, GWHGAZTO079655, GWHGAZTO079656, GWHGAZTO079910, GWHGAZTO079914, GWHGAZTO079916, GWHGAZTO079983, GWHGAZTO080014,
GWHGAZTO080107, GWHGAZTO080226, GWHGAZTO080253, GWHGAZTO080492, GWHGAZTO080682, GWHGAZTO080920, GWHGAZTO080921, GWHGAZTO080923, GWHGAZTO081038, GWHGAZTO081632, GWHGAZTO081633, GWHGAZTO082923, GWHGAZTO082924, GWHGAZTO083053, GWHGAZTO083054, GWHGAZTO083112, GWHGAZTO083519, GWHGAZTO083713, GWHGAZTO083722, GWHGAZTO083723, GWHGAZTO083727, GWHGAZTO083902, GWHGAZTO083903, GWHGAZTO084064, GWHGAZTO084276,
GWHGAZTO085151, GWHGAZTO085152, GWHGAZTO085258, GWHGAZTO085642, GWHGAZTO085746, GWHGAZTO086041, GWHGAZTO086050, GWHGAZTO086113, GWHGAZTO086597, GWHGAZTO086598, GWHGAZTO086602, GWHGAZTO086753, GWHGAZTO087093, GWHGAZTO088019, GWHGAZTO088132, GWHGAZTO088134, GWHGAZTO089171, GWHGAZTO089172, GWHGAZTO089173, GWHGAZTO089174, GWHGAZTO089176, GWHGAZTO089177, GWHGAZTO089178, GWHGAZTO089372, GWHGAZTO089423,
GWHGAZTO089622, GWHGAZTO089755, GWHGAZTO089756, GWHGAZTO089910, GWHGAZTO090027, GWHGAZTO090048, GWHGAZTO090210, GWHGAZTO090242, GWHGAZTO091005, GWHGAZTO092059, GWHGAZTO092067, GWHGAZTO092069, GWHGAZTO092178, GWHGAZTO092270, GWHGAZTO092271, GWHGAZTO092450, GWHGAZTO093347, GWHGAZTO093605, GWHGAZTO093614, GWHGAZTO093756, GWHGAZTO094085, GWHGAZTO095023, GWHGAZTO095026, GWHGAZTO095027, GWHGAZTO096040,
GWHGAZTO096041, GWHGAZTO096084, GWHGAZTO097242, GWHGAZTO097508, GWHGAZTO097509, GWHGAZTO097511, GWHGAZTO097512, GWHGAZTO097515, GWHGAZTO097516, GWHGAZTO097517, GWHGAZTO097637, GWHGAZTO097786, GWHGAZTO097855, GWHGAZTO098745, GWHGAZTO098878, GWHGAZTO099087, GWHGAZTO099120, GWHGAZTO099220

Manganese/calcium cation transporter (10):
GWHGAZTO095223, GWHGAZTO048624, GWHGAZTO040564, GWHGAZTO063947, GWHGAZTO053926, GWHGAZTO012329, GWHGAZTO064385, GWHGAZTO011922, GWHGAZTO096045, GWHGAZTO049449

Fatty acid transporter (5):
GWHGAZTO025078, GWHGAZTO031846, GWHGAZTO044190, GWHGAZTO075113, GWHGAZTO091693

MPC pyruvate complex (11):
GWHGAZTO043614, GWHGAZTO044499, GWHGAZTO048080, GWHGAZTO048491, GWHGAZTO051086, GWHGAZTO061918, GWHGAZTO091149, GWHGAZTO091991, GWHGAZTO094652, GWHGAZTO095045, GWHGAZTO097531

Plastidial nitrite transporter (2):
GWHGAZTO026029, GWHGAZTO075976

Plastidial iron permease (4):
GWHGAZTO068641, GWHGAZTO039731, GWHGAZTO088526, GWHGAZTO016901

Choline transporter (4):
GWHGAZTO093223 GWHGAZTO032161 GWHGAZTO046128 GWHGAZTO046295

APC superfamily (315):
GWHGAZTO058363 GWHGAZTO055994 GWHGAZTO044094 GWHGAZTO006893 GWHGAZTO075167 GWHGAZTO092933 GWHGAZTO056029 GWHGAZTO081091 GWHGAZTO049272 GWHGAZTO002238 GWHGAZTO050775 GWHGAZTO072148 GWHGAZTO058632 GWHGAZTO051135 GWHGAZTO059233 GWHGAZTO073762 GWHGAZTO003892 GWHGAZTO072197 GWHGAZTO005748 GWHGAZTO087883 GWHGAZTO038016 GWHGAZTO008686 GWHGAZTO067423 GWHGAZTO079638 GWHGAZTO025148
GWHGAZTO059232 GWHGAZTO042878 GWHGAZTO050196 GWHGAZTO034929 GWHGAZTO045825 GWHGAZTO016941 GWHGAZTO027323 GWHGAZTO039169 GWHGAZTO086490 GWHGAZTO063749 GWHGAZTO067905 GWHGAZTO059836 GWHGAZTO086489 GWHGAZTO097563 GWHGAZTO029182 GWHGAZTO016425 GWHGAZTO086487 GWHGAZTO068225 GWHGAZTO000614 GWHGAZTO062937 GWHGAZTO015605 GWHGAZTO095099 GWHGAZTO039763 GWHGAZTO011698 GWHGAZTO006895
GWHGAZTO031913 GWHGAZTO042881 GWHGAZTO070316 GWHGAZTO023149 GWHGAZTO016135 GWHGAZTO081060 GWHGAZTO050776 GWHGAZTO065910 GWHGAZTO010511 GWHGAZTO030728 GWHGAZTO059229 GWHGAZTO003627 GWHGAZTO086783 GWHGAZTO022589 GWHGAZTO058853 GWHGAZTO030900 GWHGAZTO057116 GWHGAZTO088573 GWHGAZTO079028 GWHGAZTO014402 GWHGAZTO007361 GWHGAZTO031836 GWHGAZTO067491 GWHGAZTO015965 GWHGAZTO005172
GWHGAZTO006441 GWHGAZTO058351 GWHGAZTO052757 GWHGAZTO075727 GWHGAZTO088820 GWHGAZTO055084 GWHGAZTO004763 GWHGAZTO029675 GWHGAZTO025409 GWHGAZTO022588 GWHGAZTO079718 GWHGAZTO080378 GWHGAZTO018709 GWHGAZTO013770 GWHGAZTO029923 GWHGAZTO099155 GWHGAZTO072342 GWHGAZTO022233 GWHGAZTO048241 GWHGAZTO056428 GWHGAZTO024806 GWHGAZTO094809 GWHGAZTO003657 GWHGAZTO020714 GWHGAZTO093668
GWHGAZTO093059 GWHGAZTO079906 GWHGAZTO081220 GWHGAZTO021187 GWHGAZTO071919 GWHGAZTO083069 GWHGAZTO041930 GWHGAZTO041665 GWHGAZTO015497 GWHGAZTO056246 GWHGAZTO024270 GWHGAZTO085329 GWHGAZTO018703 GWHGAZTO093060 GWHGAZTO087995 GWHGAZTO034135 GWHGAZTO010014 GWHGAZTO000952 GWHGAZTO036887 GWHGAZTO062705 GWHGAZTO053815 GWHGAZTO079030 GWHGAZTO015498 GWHGAZTO042659 GWHGAZTO037961
GWHGAZTO048520 GWHGAZTO059705 GWHGAZTO006254 GWHGAZTO039810 GWHGAZTO051668 GWHGAZTO036429 GWHGAZTO029957 GWHGAZTO046558 GWHGAZTO033457 GWHGAZTO006783 GWHGAZTO042690 GWHGAZTO010823 GWHGAZTO011374 GWHGAZTO028277 GWHGAZTO065855 GWHGAZTO043903 GWHGAZTO001478 GWHGAZTO013361 GWHGAZTO094152 GWHGAZTO067328 GWHGAZTO052756 GWHGAZTO061032 GWHGAZTO073799 GWHGAZTO067684 GWHGAZTO058601
GWHGAZTO079614 GWHGAZTO014404 GWHGAZTO020012 GWHGAZTO067474 GWHGAZTO053484 GWHGAZTO066121 GWHGAZTO033848 GWHGAZTO037653 GWHGAZTO027389 GWHGAZTO022594 GWHGAZTO074100 GWHGAZTO065853 GWHGAZTO046299 GWHGAZTO025147 GWHGAZTO072234 GWHGAZTO040674 GWHGAZTO090322 GWHGAZTO023842 GWHGAZTO091609 GWHGAZTO079619 GWHGAZTO093908 GWHGAZTO003626 GWHGAZTO088470 GWHGAZTO067919 GWHGAZTO090364
GWHGAZTO006058 GWHGAZTO003660 GWHGAZTO072795 GWHGAZTO080568 GWHGAZTO029927 GWHGAZTO042697 GWHGAZTO020599 GWHGAZTO088848 GWHGAZTO022232 GWHGAZTO057511 GWHGAZTO014306 GWHGAZTO056116 GWHGAZTO082037 GWHGAZTO083836 GWHGAZTO068678 GWHGAZTO095003 GWHGAZTO071634 GWHGAZTO015569 GWHGAZTO060879 GWHGAZTO075165 GWHGAZTO001084 GWHGAZTO067767 GWHGAZTO006293 GWHGAZTO067462 GWHGAZTO075664
GWHGAZTO000947 GWHGAZTO039289 GWHGAZTO006530 GWHGAZTO045507 GWHGAZTO079353 GWHGAZTO077271 GWHGAZTO093907 GWHGAZTO070312 GWHGAZTO026110 GWHGAZTO093430 GWHGAZTO000615 GWHGAZTO037654 GWHGAZTO025789 GWHGAZTO055995 GWHGAZTO045454 GWHGAZTO016123 GWHGAZTO096717 GWHGAZTO058350 GWHGAZTO015867 GWHGAZTO008536 GWHGAZTO082497 GWHGAZTO058599 GWHGAZTO025139 GWHGAZTO089387 GWHGAZTO080600
GWHGAZTO046832 GWHGAZTO004094 GWHGAZTO006256 GWHGAZTO039287 GWHGAZTO070310 GWHGAZTO078047 GWHGAZTO074422 GWHGAZTO075645 GWHGAZTO015617 GWHGAZTO022591 GWHGAZTO008599 GWHGAZTO055993 GWHGAZTO090524 GWHGAZTO063488 GWHGAZTO091446 GWHGAZTO039710 GWHGAZTO083070 GWHGAZTO058364 GWHGAZTO029921 GWHGAZTO058077 GWHGAZTO097232 GWHGAZTO000957 GWHGAZTO025693 GWHGAZTO020282 GWHGAZTO007733
GWHGAZTO075286 GWHGAZTO086821 GWHGAZTO014304 GWHGAZTO059113 GWHGAZTO006059 GWHGAZTO058365 GWHGAZTO071522 GWHGAZTO056031 GWHGAZTO037652 GWHGAZTO006820 GWHGAZTO051111 GWHGAZTO029345 GWHGAZTO085774 GWHGAZTO092986 GWHGAZTO023150 GWHGAZTO066898 GWHGAZTO006049 GWHGAZTO041646 GWHGAZTO098076 GWHGAZTO000946 GWHGAZTO059096 GWHGAZTO023051 GWHGAZTO062256 GWHGAZTO076057 GWHGAZTO001579
GWHGAZTO025142 GWHGAZTO010637 GWHGAZTO022706 GWHGAZTO070311 GWHGAZTO088498 GWHGAZTO031368 GWHGAZTO025715 GWHGAZTO030929 GWHGAZTO042660 GWHGAZTO002897 GWHGAZTO002654 GWHGAZTO054684 GWHGAZTO087994 GWHGAZTO047160 GWHGAZTO045896 GWHGAZTO077205 GWHGAZTO032997 GWHGAZTO031406 GWHGAZTO020560 GWHGAZTO097594 GWHGAZTO093226 GWHGAZTO097595 GWHGAZTO031367 GWHGAZTO006897 GWHGAZTO003748
GWHGAZTO015070 GWHGAZTO062804 GWHGAZTO079613 GWHGAZTO030044 GWHGAZTO019974 GWHGAZTO076055 GWHGAZTO006819 GWHGAZTO006765 GWHGAZTO059145 GWHGAZTO015636 GWHGAZTO071673 GWHGAZTO035112 GWHGAZTO065684 GWHGAZTO089638 GWHGAZTO077270

MOP superfamily (111):
GWHGAZTO000864, GWHGAZTO001191, GWHGAZTO001324, GWHGAZTO002907, GWHGAZTO004430, GWHGAZTO005232, GWHGAZTO006648, GWHGAZTO006649, GWHGAZTO007442, GWHGAZTO007472, GWHGAZTO008014, GWHGAZTO008016, GWHGAZTO008018, GWHGAZTO008020, GWHGAZTO009241, GWHGAZTO009455, GWHGAZTO010101, GWHGAZTO010265, GWHGAZTO010267, GWHGAZTO010270, GWHGAZTO013320, GWHGAZTO013491, GWHGAZTO013492, GWHGAZTO015391, GWHGAZTO015899,
GWHGAZTO016338, GWHGAZTO016772, GWHGAZTO016773, GWHGAZTO020068, GWHGAZTO021486, GWHGAZTO021602, GWHGAZTO022507, GWHGAZTO022801, GWHGAZTO022920, GWHGAZTO025117, GWHGAZTO025118, GWHGAZTO025119, GWHGAZTO025120, GWHGAZTO025129, GWHGAZTO025587, GWHGAZTO027525, GWHGAZTO027697, GWHGAZTO029124, GWHGAZTO030991, GWHGAZTO035845, GWHGAZTO036074, GWHGAZTO038432, GWHGAZTO038436, GWHGAZTO039305, GWHGAZTO041715,
GWHGAZTO043853, GWHGAZTO044036, GWHGAZTO044176, GWHGAZTO049009, GWHGAZTO049632, GWHGAZTO049633, GWHGAZTO049683, GWHGAZTO049792, GWHGAZTO051856, GWHGAZTO051857, GWHGAZTO052354, GWHGAZTO052592, GWHGAZTO053567, GWHGAZTO055303, GWHGAZTO056771, GWHGAZTO057579, GWHGAZTO058960, GWHGAZTO060115, GWHGAZTO060116, GWHGAZTO060140, GWHGAZTO060439, GWHGAZTO060442, GWHGAZTO060445, GWHGAZTO061766, GWHGAZTO062341,
GWHGAZTO062342, GWHGAZTO064546, GWHGAZTO065317, GWHGAZTO067717, GWHGAZTO068069, GWHGAZTO071729, GWHGAZTO073099, GWHGAZTO073218, GWHGAZTO073219, GWHGAZTO073220, GWHGAZTO073437, GWHGAZTO075134, GWHGAZTO075138, GWHGAZTO075149, GWHGAZTO075548, GWHGAZTO077394, GWHGAZTO077554, GWHGAZTO078793, GWHGAZTO080662, GWHGAZTO080663, GWHGAZTO085017, GWHGAZTO087172, GWHGAZTO087177, GWHGAZTO087181, GWHGAZTO088011,
GWHGAZTO089180, GWHGAZTO089440, GWHGAZTO091421, GWHGAZTO091550, GWHGAZTO091678, GWHGAZTO095646, GWHGAZTO096212, GWHGAZTO096253, GWHGAZTO098270, GWHGAZTO098753, GWHGAZTO099006

BART superfamily (54):
GWHGAZTO070440, GWHGAZTO004088, GWHGAZTO065783, GWHGAZTO035425, GWHGAZTO005538, GWHGAZTO058006, GWHGAZTO058005, GWHGAZTO072363, GWHGAZTO052678, GWHGAZTO049456, GWHGAZTO065523, GWHGAZTO004064, GWHGAZTO015257, GWHGAZTO086526, GWHGAZTO052332, GWHGAZTO098736, GWHGAZTO029168, GWHGAZTO037686, GWHGAZTO056409, GWHGAZTO057085, GWHGAZTO057870, GWHGAZTO098506, GWHGAZTO052071, GWHGAZTO099062, GWHGAZTO005679,
GWHGAZTO070022, GWHGAZTO052658, GWHGAZTO020740, GWHGAZTO039940, GWHGAZTO006657, GWHGAZTO098604, GWHGAZTO098503, GWHGAZTO058968, GWHGAZTO013585, GWHGAZTO020739, GWHGAZTO018815, GWHGAZTO056424, GWHGAZTO062546, GWHGAZTO036342, GWHGAZTO093817, GWHGAZTO057872, GWHGAZTO015261, GWHGAZTO018451, GWHGAZTO052194, GWHGAZTO085238, GWHGAZTO037685, GWHGAZTO013875, GWHGAZTO078856, GWHGAZTO088717, GWHGAZTO096050,
GWHGAZTO010333, GWHGAZTO047034, GWHGAZTO084342, GWHGAZTO004716

TOC superfamily (61):
GWHGAZTO000570, GWHGAZTO002307, GWHGAZTO002328, GWHGAZTO003254, GWHGAZTO003732, GWHGAZTO003734, GWHGAZTO004583, GWHGAZTO005417, GWHGAZTO005420, GWHGAZTO005421, GWHGAZTO006217, GWHGAZTO006282, GWHGAZTO012108, GWHGAZTO014946, GWHGAZTO014947, GWHGAZTO015096, GWHGAZTO017870, GWHGAZTO018655, GWHGAZTO022195, GWHGAZTO023967, GWHGAZTO024004, GWHGAZTO026461, GWHGAZTO033288, GWHGAZTO034939, GWHGAZTO036450,
GWHGAZTO036672, GWHGAZTO040574, GWHGAZTO048355, GWHGAZTO048369, GWHGAZTO049502, GWHGAZTO050338, GWHGAZTO050381, GWHGAZTO050917, GWHGAZTO052215, GWHGAZTO053915, GWHGAZTO056102, GWHGAZTO056104, GWHGAZTO056947, GWHGAZTO057760, GWHGAZTO057761, GWHGAZTO058621, GWHGAZTO064147, GWHGAZTO066811, GWHGAZTO069493, GWHGAZTO070267, GWHGAZTO073526, GWHGAZTO074133, GWHGAZTO074177, GWHGAZTO076370, GWHGAZTO079494,
GWHGAZTO082356, GWHGAZTO083854, GWHGAZTO085350, GWHGAZTO085571, GWHGAZTO089101, GWHGAZTO094928, GWHGAZTO094938, GWHGAZTO096102, GWHGAZTO096840, GWHGAZTO097347, GWHGAZTO098625

IT superfamily (33):
GWHGAZTO052971, GWHGAZTO021490, GWHGAZTO049020, GWHGAZTO061953, GWHGAZTO098287, GWHGAZTO052023, GWHGAZTO072981, GWHGAZTO041552, GWHGAZTO087187, GWHGAZTO022126, GWHGAZTO095660, GWHGAZTO073104, GWHGAZTO021690, GWHGAZTO095848, GWHGAZTO052025, GWHGAZTO049227, GWHGAZTO021372, GWHGAZTO015263, GWHGAZTO067136, GWHGAZTO098444, GWHGAZTO096477, GWHGAZTO049228, GWHGAZTO009653, GWHGAZTO098446, GWHGAZTO008775,
GWHGAZTO051871, GWHGAZTO052970, GWHGAZTO049896, GWHGAZTO061135, GWHGAZTO049895, GWHGAZTO038443, GWHGAZTO000035, GWHGAZTO000491

CPA superfamily (54):
GWHGAZTO062463, GWHGAZTO097080, GWHGAZTO064949, GWHGAZTO052553, GWHGAZTO088035, GWHGAZTO032741, GWHGAZTO013341, GWHGAZTO045481, GWHGAZTO098406, GWHGAZTO010117, GWHGAZTO027429, GWHGAZTO067894, GWHGAZTO084258, GWHGAZTO039321, GWHGAZTO033705, GWHGAZTO082722, GWHGAZTO021609, GWHGAZTO092958, GWHGAZTO010226, GWHGAZTO021919, GWHGAZTO034560, GWHGAZTO032178, GWHGAZTO032430, GWHGAZTO083468, GWHGAZTO057998,
GWHGAZTO016095, GWHGAZTO046138, GWHGAZTO081782, GWHGAZTO035445, GWHGAZTO049688, GWHGAZTO044165, GWHGAZTO015919, GWHGAZTO010227, GWHGAZTO038304, GWHGAZTO005674, GWHGAZTO015908, GWHGAZTO081485, GWHGAZTO073222, GWHGAZTO065440, GWHGAZTO046471, GWHGAZTO021918, GWHGAZTO016104, GWHGAZTO000283, GWHGAZTO035338, GWHGAZTO035337, GWHGAZTO096259, GWHGAZTO084361, GWHGAZTO012931, GWHGAZTO050588, GWHGAZTO077310,
GWHGAZTO067881, GWHGAZTO067739, GWHGAZTO067728, GWHGAZTO093374

CDF superfamily (48):
GWHGAZTO065013, GWHGAZTO048540, GWHGAZTO081607, GWHGAZTO075752, GWHGAZTO072672, GWHGAZTO053118, GWHGAZTO095118, GWHGAZTO017432, GWHGAZTO016500, GWHGAZTO085395, GWHGAZTO028817, GWHGAZTO000787, GWHGAZTO078459, GWHGAZTO021051, GWHGAZTO003381, GWHGAZTO069153, GWHGAZTO023998, GWHGAZTO021595, GWHGAZTO015972, GWHGAZTO036498, GWHGAZTO067775, GWHGAZTO074577, GWHGAZTO005863, GWHGAZTO031847, GWHGAZTO022884,
GWHGAZTO058180, GWHGAZTO017962, GWHGAZTO062633, GWHGAZTO008689, GWHGAZTO073209, GWHGAZTO035234, GWHGAZTO061035, GWHGAZTO074169, GWHGAZTO032561, GWHGAZTO041402, GWHGAZTO024460, GWHGAZTO001291, GWHGAZTO021596, GWHGAZTO010438, GWHGAZTO012995, GWHGAZTO025825, GWHGAZTO053835, GWHGAZTO045837, GWHGAZTO069150, GWHGAZTO022426, GWHGAZTO040652, GWHGAZTO055745, GWHGAZTO073208

MapMan bin: Solute transport > carrier-mediated transport
Identifier: 24.2
Parent bin: Solute transport
Child terms with annotated genes: Solute transport > carrier-mediated transport > DMT superfamily (271); Solute transport > carrier-mediated transport > OPT family (61); Solute transport > carrier-mediated transport > ZIP family (34); Solute transport > carrier-mediated transport > VIT family (15); Solute transport > carrier-mediated transport > solute transporter (MTCC) (139); Solute transport > carrier-mediated transport > maltose transporter (MEX) (2); Solute transport > carrier-mediated transport > anion channel / anion:proton antiporter (CLC) (22); Solute transport > carrier-mediated transport > nucleoside transporter (ENT) (8); Solute transport > carrier-mediated transport > phosphate transporter (PHT2) (2); Solute transport > carrier-mediated transport > glycerate:glycolate transporter (PLGG1) (4); Solute transport > carrier-mediated transport > potassium/sodium cation transporter (HKT) (12); Solute transport > carrier-mediated transport > MFS superfamily (543); Solute transport > carrier-mediated transport > manganese/calcium cation transporter (BICAT) (10); Solute transport > carrier-mediated transport > fatty acid transporter (FAX) (5); Solute transport > carrier-mediated transport > MPC pyruvate carrier complex (11); Solute transport > carrier-mediated transport > plastidial nitrite transporter (NITR2) (2); Solute transport > carrier-mediated transport > plastidial iron permease (PIC1) (4); Solute transport > carrier-mediated transport > choline transporter (CHER/CTL1) (4); Solute transport > carrier-mediated transport > APC superfamily (315); Solute transport > carrier-mediated transport > MOP superfamily (111); Solute transport > carrier-mediated transport > BART superfamily (54); Solute transport > carrier-mediated transport > TOC superfamily (61); Solute transport > carrier-mediated transport > IT superfamily (33); Solute transport > carrier-mediated transport > CPA superfamily (54); Solute transport > carrier-mediated transport > CDF superfamily (48)
